Redox Metabolism in Streptomyces guanduensis CGMCC 4 2022
Subsystem of EMBL GEMs Streptomyces guanduensis CGMCC 4 2022, a genome-scale metabolic model of Streptomyces guanduensis CGMCC 4 2022. It holds 8 reactions and 7 genes.
The model file names no subsystems; reactions are grouped by the subsystem or pathway that their identifiers have in BiGG, VMH, KEGG or MetaCyc, so a group may be only a fragment of its pathway.

reaction | equation | compartment | EC | gene rule | PMID
BMNMSHS | Mycothiol (reduced) + Bimane → 2 H+ + Bimane conjugated mycothiol (mtb) | cytosol | - | - | -
CIGAMS: Cys-1D-myo-inositol 2-deoxy-D-glucopyranoside synthase | ATP + L-Cysteine + 1D-myo-inositol 2-deoxy-D-glucopyranoside → AMP + 2 H+ + Diphosphate + Cys-1D-myo-inositol 2-deoxy-D-glucopyranoside | cytosol | - | WP_093786705.1 | -
MYCTR | Nicotinamide adenine dinucleotide phosphate + 2 Mycothiol (reduced) ⇌ H+ + Nicotinamide adenine dinucleotide phosphate - reduced + Mycothiol (oxidized - dimer) | cytosol | - | WP_093785344.1 | -
MYCTR2 | Oxidized glutathione + 2 Mycothiol (reduced) ⇌ 2 Reduced glutathione + Mycothiol (oxidized - dimer) | cytosol | - | WP_093785344.1 | -
PRDX: Peroxidase (multiple substrates) | Hydrogen peroxide + Methanol → Formaldehyde + 2 H2O | cytosol | 1.11.1.7 | WP_093783050.1 | -
ALDD1: Aldehyde dehydrogenase  formaldehyde  NAD | Formaldehyde + H2O + Nicotinamide adenine dinucleotide → Formate + 2 H+ + Nicotinamide adenine dinucleotide - reduced | cytosol | 1.2.1.46 | WP_093783032.1 or WP_093786229.1 or WP_093788288.1 | -
FORMCOAL | ATP + Coenzyme A + Formate → AMP + Formyl-CoA + Diphosphate | cytosol | - | - | -
FCOAH2: Formyl coa hydrolase | Formyl-CoA + H2O → Coenzyme A + Formate + H+ | cytosol | 3.1.2.10 | WP_093785350.1 | -

Genes: WP_093783032.1, WP_093786229.1, WP_093788288.1, WP_093786705.1, WP_093785350.1, WP_093785344.1, WP_093783050.1